# Clade-specific metabolism > Brassicaceae > glucosinolate biosynthesis > aliphatic core structure > glutathione S-transferase

Organism: Arabidopsis thaliana
Source: MapMan bin assignment (MapMan store resource 532)

Genes assigned to this bin (1):
- GSTU20 (glutathione S-transferase TAU 20)

Identifier: 30.1.1.5.3
Parent bin: Clade-specific metabolism > Brassicaceae > glucosinolate biosynthesis > aliphatic core structure
